A KEGG organism pathway
Organism: Vibrio alfacsensis (Prokaryotes > Bacteria > other Gammaproteobacteria > Vibrio)
The steps and any description are KEGG's general ones. This genome's genes are matched to them by orthology.

## Reaction sequence 1
(1) Chorismate <=> 4-Hydroxybenzoate. 4-Hydroxybenzoate + Pyruvate <=> Chorismate (R01302, EC 4.1.3.40). Catalysed by chorismate lyase: D1115_00600.
(2) 4-Hydroxybenzoate + all-trans-Polyprenyl diphosphate => 4-Hydroxy-3-polyprenylbenzoate. all-trans-Polyprenyl diphosphate + 4-Hydroxybenzoate <=> 4-Hydroxy-3-polyprenylbenzoate + Diphosphate (R05000, EC 2.5.1.39). Catalysed by 4-hydroxybenzoate polyprenyltransferase: D1115_00605.
(3) 4-Hydroxy-3-polyprenylbenzoate => 2-Polyprenylphenol. 2-Polyprenylphenol + CO2 <=> 4-Hydroxy-3-polyprenylbenzoate (R04985, EC 4.1.1.98). Catalysed by 4-hydroxy-3-polyprenylbenzoate decarboxylase: D1115_00355; flavin prenyltransferase: D1115_13620.
(4) 2-Polyprenylphenol => 2-Polyprenyl-6-hydroxyphenol. 2-Polyprenylphenol + NADPH + H+ + Oxygen <=> 2-Polyprenyl-6-hydroxyphenol + NADP+ + H2O (R08768, EC 1.14.13.240). Catalysed by 2-polyprenylphenol 6-hydroxylase: D1115_02640.
(5) 2-Polyprenyl-6-hydroxyphenol => 2-Polyprenyl-6-methoxyphenol. 2-Polyprenyl-6-hydroxyphenol + S-Adenosyl-L-methionine <=> 2-Polyprenyl-6-methoxyphenol + S-Adenosyl-L-homocysteine (R08769, EC 2.1.1.222). Catalysed by 2-polyprenyl-6-hydroxyphenyl methylase / 3-demethylubiquinone-9 3-methyltransferase: ubiG (D1115_09490).
(6) 2-Polyprenyl-6-methoxyphenol => 2-Methoxy-6-all-trans-polyprenyl-1,4-benzoquinol. 2-Polyprenyl-6-methoxyphenol + Oxygen <=> 2-Methoxy-6-all-trans-polyprenyl-1,4-benzoquinol + H2O (R12658, EC 1.14.13.-). Catalysed by 2-octaprenyl-6-methoxyphenol hydroxylase: D1115_02635.
(7) 2-Methoxy-6-all-trans-polyprenyl-1,4-benzoquinol => 5-Methoxy-2-methyl-3-(all-trans-polyprenyl)benzene-1,4-diol. S-Adenosyl-L-methionine + 2-Methoxy-6-all-trans-polyprenyl-1,4-benzoquinol <=> S-Adenosyl-L-homocysteine + 5-Methoxy-2-methyl-3-(all-trans-polyprenyl)benzene-1,4-diol (R09737, EC 2.1.1.201). Catalysed by demethylmenaquinone methyltransferase / 2-methoxy-6-polyprenyl-1,4-benzoquinol methylase: ubiE (D1115_14765).
(8) 5-Methoxy-2-methyl-3-(all-trans-polyprenyl)benzene-1,4-diol => 3-Demethylubiquinol. 5-Methoxy-2-methyl-3-(all-trans-polyprenyl)benzene-1,4-diol + Reduced acceptor + Oxygen <=> 3-Demethylubiquinol + Acceptor + H2O (R12067, EC 1.14.99.60). Catalysed by 3-demethoxyubiquinol 3-hydroxylase: D1115_11600.
(9) 3-Demethylubiquinol => Ubiquinol. S-Adenosyl-L-methionine + 3-Demethylubiquinol <=> S-Adenosyl-L-homocysteine + Ubiquinol (R12657, EC 2.1.1.64). Catalysed by 2-polyprenyl-6-hydroxyphenyl methylase / 3-demethylubiquinone-9 3-methyltransferase: ubiG.

## Reaction sequence 2
(1) Chorismate <=> 4-Hydroxybenzoate. Reaction R01302 (D1115_00600), as in step 1 of reaction sequence 1.
(2) 4-Hydroxybenzoate + all-trans-Polyprenyl diphosphate => 4-Hydroxy-3-polyprenylbenzoate. Reaction R05000 (D1115_00605), as in step 2 of reaction sequence 1.
(3) 4-Hydroxy-3-polyprenylbenzoate => 2-Polyprenylphenol. Reaction R04985 (D1115_00355, D1115_13620), as in step 3 of reaction sequence 1.
(4) 2-Polyprenylphenol => 2-Polyprenyl-6-hydroxyphenol. 2-Polyprenylphenol + Prephenate + Acceptor <=> 2-Polyprenyl-6-hydroxyphenol + Phenylpyruvate + CO2 + Reduced acceptor (R13439, EC 1.97.1.15). Catalysed by 2-(all-trans-polyprenyl)phenol 6-hydroxylase (prephenate) UbiU: D1115_03410; 2-(all-trans-polyprenyl)phenol 6-hydroxylase (prephenate) UbiV: D1115_03405.
(5) 2-Polyprenyl-6-hydroxyphenol => 2-Polyprenyl-6-methoxyphenol. Reaction R08769 (ubiG), as in step 5 of reaction sequence 1.
(6) 2-Polyprenyl-6-methoxyphenol => 2-Methoxy-6-all-trans-polyprenyl-1,4-benzoquinol. 2-Polyprenyl-6-methoxyphenol + Prephenate + Acceptor <=> 2-Methoxy-6-all-trans-polyprenyl-1,4-benzoquinol + Phenylpyruvate + CO2 + Reduced acceptor (R13440, EC 1.97.1.15). Catalysed by 2-(all-trans-polyprenyl)phenol 6-hydroxylase (prephenate) UbiU: D1115_03410; 2-(all-trans-polyprenyl)phenol 6-hydroxylase (prephenate) UbiV: D1115_03405.
(7) 2-Methoxy-6-all-trans-polyprenyl-1,4-benzoquinol => 5-Methoxy-2-methyl-3-(all-trans-polyprenyl)benzene-1,4-diol. Reaction R09737 (ubiE), as in step 7 of reaction sequence 1.
(8) 5-Methoxy-2-methyl-3-(all-trans-polyprenyl)benzene-1,4-diol => 3-Demethylubiquinol. 5-Methoxy-2-methyl-3-(all-trans-polyprenyl)benzene-1,4-diol + Prephenate + Acceptor <=> 3-Demethylubiquinol + Phenylpyruvate + CO2 + Reduced acceptor (R13441, EC 1.97.1.15). Catalysed by 2-(all-trans-polyprenyl)phenol 6-hydroxylase (prephenate) UbiU: D1115_03410; 2-(all-trans-polyprenyl)phenol 6-hydroxylase (prephenate) UbiV: D1115_03405.
(9) 3-Demethylubiquinol => Ubiquinol. Reaction R12657 (ubiG), as in step 9 of reaction sequence 1.

## Reaction sequence 3 (genes listed for only part of it)
(1) Chorismate <=> Isochorismate (R01717, EC 5.4.4.2). Catalysed by menaquinone-specific isochorismate synthase: D1115_10630.
(2) Isochorismate => 2-Succinyl-5-enolpyruvyl-6-hydroxy-3-cyclohexene-1-carboxylate. Isochorismate + 2-Oxoglutarate <=> 2-Succinyl-5-enolpyruvyl-6-hydroxy-3-cyclohexene-1-carboxylate + CO2 (R08165, EC 2.2.1.9). Catalysed by 2-succinyl-5-enolpyruvyl-6-hydroxy-3-cyclohexene-1-carboxylate synthase: D1115_10625.
(3) 2-Succinyl-5-enolpyruvyl-6-hydroxy-3-cyclohexene-1-carboxylate => (1R,6R)-6-Hydroxy-2-succinylcyclohexa-2,4-diene-1-carboxylate. 2-Succinyl-5-enolpyruvyl-6-hydroxy-3-cyclohexene-1-carboxylate <=> (1R,6R)-6-Hydroxy-2-succinylcyclohexa-2,4-diene-1-carboxylate + Pyruvate (R08166, EC 4.2.99.20). Catalysed by 2-succinyl-6-hydroxy-2,4-cyclohexadiene-1-carboxylate synthase: D1115_10620.
(4) (1R,6R)-6-Hydroxy-2-succinylcyclohexa-2,4-diene-1-carboxylate => 2-Succinylbenzoate. 2-Succinylbenzoate + H2O <=> (1R,6R)-6-Hydroxy-2-succinylcyclohexa-2,4-diene-1-carboxylate (R04031, EC 4.2.1.113). Catalysed by o-succinylbenzoate synthase: D1115_10610.
(5) 2-Succinylbenzoate => 2-Succinylbenzoyl-CoA. Reaction R04030. No gene is listed for this step.
(6) 2-Succinylbenzoyl-CoA <=> 1,4-Dihydroxy-2-naphthoyl-CoA. 2-Succinylbenzoyl-CoA <=> 1,4-Dihydroxy-2-naphthoyl-CoA + H2O (R07263, EC 4.1.3.36). Catalysed by naphthoate synthase: D1115_10615.
(7) 1,4-Dihydroxy-2-naphthoyl-CoA => 1,4-Dihydroxy-2-naphthoate. 1,4-Dihydroxy-2-naphthoyl-CoA + H2O <=> 1,4-Dihydroxy-2-naphthoate + CoA (R07262, EC 3.1.2.28). Catalysed by 1,4-dihydroxy-2-naphthoyl-CoA hydrolase: D1115_18720.
(8) 1,4-Dihydroxy-2-naphthoate + all-trans-Polyprenyl diphosphate => Demethylmenaquinol. Reaction R10757. No gene is listed for this step.
(9) Demethylmenaquinol => Menaquinol. Demethylmenaquinol + S-Adenosyl-L-methionine <=> Menaquinol + S-Adenosyl-L-homocysteine (R09736, EC 2.1.1.163). Catalysed by demethylmenaquinone methyltransferase / 2-methoxy-6-polyprenyl-1,4-benzoquinol methylase: ubiE.

## Further reactions
Phylloquinone => Phylloquinol. Phylloquinone + NADH + H+ <=> Phylloquinol + NAD+ (R03816, EC 1.6.5.2). Catalysed by NAD(P)H dehydrogenase (quinone): D1115_18420; NAD(P)H dehydrogenase (quinone): D1115_04215, D1115_17710; NAD(P)H dehydrogenase (quinone): D1115_06750.
Links 2-Polyprenyl-3-methyl-6-methoxy-1,4-benzoquinone and 2-Polyprenyl-3-methyl-5-hydroxy-6-methoxy-1,4-benzoquinone. 2-Polyprenyl-3-methyl-6-methoxy-1,4-benzoquinone + Reduced acceptor + Oxygen <=> 2-Polyprenyl-3-methyl-5-hydroxy-6-methoxy-1,4-benzoquinone + Acceptor + H2O (R08775, EC 1.14.13.-). Catalysed by 3-demethoxyubiquinol 3-hydroxylase: D1115_11600.
Menaquinone => Menaquinol. Menaquinone + H+ + NADH <=> Menaquinol + NAD+ (R02964, EC 1.6.5.2). Catalysed by NAD(P)H dehydrogenase (quinone): D1115_18420; NAD(P)H dehydrogenase (quinone): D1115_04215, D1115_17710; NAD(P)H dehydrogenase (quinone): D1115_06750.
3-(4-Hydroxyphenyl)pyruvate => Homogentisate. 3-(4-Hydroxyphenyl)pyruvate + Oxygen <=> Homogentisate + CO2 (R02521, EC 1.13.11.27). Catalysed by 4-hydroxyphenylpyruvate dioxygenase: hppD (D1115_07695).
2-Polyprenyl-6-methoxyphenol + Oxygen <=> 2-Polyprenyl-6-methoxy-1,4-benzoquinone + H2O (R08773, EC 1.14.13.-). Catalysed by 2-octaprenyl-6-methoxyphenol hydroxylase: D1115_02635.
2-Polyprenyl-6-methoxy-1,4-benzoquinone + S-Adenosyl-L-methionine <=> 2-Polyprenyl-3-methyl-6-methoxy-1,4-benzoquinone + S-Adenosyl-L-homocysteine (R08774). Catalysed by demethylmenaquinone methyltransferase / 2-methoxy-6-polyprenyl-1,4-benzoquinol methylase: ubiE.

## Other genes on the map
D1115_03420: SCP2 domain-containing protein [K24843]

The pathway described above: Ubiquinone and other terpenoid-quinone biosynthesis - Vibrio alfacsensis
KEGG pathway vaf00130
Class: Metabolism > Metabolism of cofactors and vitamins

## Modules complete in this genome
Ubiquinone biosynthesis, prokaryotes, chorismate (+ polyprenyl-PP) => ubiquinol (M00117)
Ubiquinone biosynthesis, O2-independent, prokaryotes, chorismate (+ polyprenyl-PP) => ubiquinol (M00989)
